# IL-17 signaling pathway - Ictidomys tridecemlineatus (thirteen-lined ground squirrel)
KEGG pathway iti04657
Organism: Ictidomys tridecemlineatus (thirteen-lined ground squirrel) (Eukaryotes > Animals > Mammals > Rodents)
The steps and any description are KEGG's general ones. This genome's genes are matched to them by orthology.
Class: Organismal Systems > Immune system

The interleukin 17 (IL-17) family, a subset of cytokines consisting of IL-17A-F, plays crucial roles in both acute and chronic inflammatory responses. IL-17A, the hallmark cytokine of the newly defined T helper 17 (TH17) cell subset, has important roles in protecting the host against extracellular pathogens, but also promotes inflammatory pathology in autoimmune disease, whereas IL-17F is mainly involved in mucosal host defense mechanisms. IL-17E (IL-25) is an amplifier of Th2 immune responses. IL-17C has biological functions similar to those of IL-17A. The functions of IL-17B and IL-17D remain largely elusive. The IL-17 family signals via their correspondent receptors and activates downstream pathways that include NF-kappaB, MAPKs and C/EBPs to induce the expression of antimicrobial peptides, cytokines and chemokines. The receptor proximal adaptor Act1 (an NF-kappaB activator 1) is considered as the master mediator in IL-17A signaling. It is likely that Act1 is a common signal adaptor also shared by other members mediated signalings in this family.

## Interactions and regulation (reference wiring, genes placed by orthology)
  Key: -> activation, -| inhibition, => induced expression, =| repressed expression, --- binding, -+- dissociation, ..> indirect effect, -/- lost interaction, ... state change.
  Il25 -> the complex of Il17ra/101971349 [IL17RA] + Il17rb
  the complex of Il17ra/101971349 [IL17RA] + Il17rb -> Tradd; the complex of Traf6 + Traf3ip2
  Tradd -> Fadd
  Fadd -> Casp3/Casp8/101967214 [CASP3]
  the complex of Traf6 + Traf3ip2 -> Nfkb1/Rela; Fos group (Fos, Fosb, Jun, Fosl1) (indirect effect)
  Fos group => Il5; Il13; Ccl17
  Nfkb1/Rela => Il5; Il13; Ccl17
  Traf3ip2 -> Il17a; Il17ra/101971349 [IL17RA]
  Il17a -> the complex of Il17ra/101971349 [IL17RA] + Il17rc
  the complex of Il17ra/101971349 [IL17RA] + Il17rc -> Mapk3/Mapk1; Gsk3b (indirect effect)
  the complex of Il17ra/101971349 [IL17RA] + Il17rc --- Traf3ip2
  Traf3ip2 -> the complex of Traf5 + Traf2
  Traf3ip2 -> Traf6 (ubiquitination)
  Traf6 -> the complex of Map3k7 + Tab3 + Tab2
  Traf6 -> Mapk11 group (Mapk11, Mapk12, Mapk13, Mapk14, Mapk8, Mapk10, Mapk9, Mapk3, Mapk1, Mapk4, Mapk7, Mapk15, 101974667 [MAPK4_6]) (indirect effect)
  the complex of Map3k7 + Tab3 + Tab2 -> the complex of Ikbkb + Chuk + Ikbkg (phosphorylation)
  the complex of Ikbkb + Chuk + Ikbkg phosphorylates Nfkbia
  Mapk11 group -> Fos group
  Fos group => 101954372 [CXCL1_2_3]/101964412 [CXCL1_2_3]; 101954938 [CXCL5_6]; Cxcl8/120892254 [IL8]; Cxcl10; 101969207 [CCL2]; Ccl20; Il6; Tnf; Ptgs2/101968980 [PTGS2]; Csf3; Csf2; Muc5ac; 120890889 [S100A7]; S100a8; S100a9; Lcn2; Mmp1; 101957150 [MMP3]; Mmp9; Mmp13
  the complex of Traf5 + Traf2 -> Elavl1
  the complex of Traf5 + Traf2 -| Srsf1
  Traf3 -| the complex of Il17ra/101971349 [IL17RA] + Il17rc
  the complex of Tnfaip3 + Anapc5 -| Traf6
  the complex of Tnfaip3 + Anapc5 --- the complex of Il17ra/101971349 [IL17RA] + Il17rc
  Tbk1 -| Traf3ip2 (phosphorylation)
  Nfkb1/Rela => 101954372 [CXCL1_2_3]/101964412 [CXCL1_2_3]; 101954938 [CXCL5_6]; Cxcl8/120892254 [IL8]; Cxcl10; 101969207 [CCL2]; Ccl20; Il6; Tnf; Ptgs2/101968980 [PTGS2]; Csf3; Csf2; Muc5ac; 120890889 [S100A7]; S100a8; S100a9; Lcn2; Mmp1; 101957150 [MMP3]; Mmp9; Mmp13
  Nfkb1/Rela -+- Nfkbia
  Il17f -> the complex of Il17ra/101971349 [IL17RA] + Il17rc
  Traf4 -| Traf3ip2
  Ikbke -> Traf3ip2 (phosphorylation)
  Usp25 -| Traf6; the complex of Traf5 + Traf2
  Il17c -> the complex of Il17ra/101971349 [IL17RA] + Il17re
  the complex of Il17ra/101971349 [IL17RA] + Il17re -> the complex of Traf6 + Traf3ip2
  the complex of Traf6 + Traf3ip2 -> Nfkb1/Rela; Fos group (indirect effect)
  Fos group => Il1b; Ifng
  Nfkb1/Rela => Il1b; Ifng
  Il17b -> Il17rb
  Il17rb -> the complex of Traf6 + Traf3ip2
  the complex of Traf6 + Traf3ip2 -> Nfkb1/Rela; Fos group (indirect effect)

## Genes
  101954372: C-X-C motif chemokine 1/2/3 [K05505]
  Traf3 (101954610): TNF receptor-associated factor 3 isoform X2 [K03174]
  Jun (101954731): transcription factor AP-1 [K04448]
  101954938: C-X-C motif chemokine 5/6 [K05506]
  Chuk (101955124): inhibitor of nuclear factor kappa-B kinase subunit alpha [K04467; EC 2.7.11.10]
  Ikbkg (101955264): NF-kappa-B essential modulator isoform X5 [K07210]
  Rela (101955316): transcription factor p65 [K04735]
  Il6 (101955981): LOW QUALITY PROTEIN: interleukin-6 [K05405]
  Mmp13 (101956569): collagenase 3 [K07994; EC 3.4.24.-]
  Ccl17 (101956611): C-C motif chemokine 17 [K21083]
  Traf6 (101956666): TNF receptor-associated factor 6 [K03175; EC 2.3.2.27]
  101957150: matrix metalloproteinase-3 (stromelysin 1, progelatinase) [K01394; EC 3.4.24.17]
  Il17c (101957175): interleukin-17C [K05491]
  Mmp9 (101957241): matrix metalloproteinase-9 [K01403; EC 3.4.24.35]
  Mapk3 (101957333): mitogen-activated protein kinase 3 [K04371; EC 2.7.11.24]
  Ikbkb (101957398): inhibitor of nuclear factor kappa-B kinase subunit beta isoform X1 [K07209; EC 2.7.11.10]
  Mmp1 (101957438): interstitial collagenase [K01388; EC 3.4.24.7]
  Tab3 (101958401): TGF-beta-activated kinase 1 and MAP3K7-binding protein 3 isoform X1 [K12793]
  Traf2 (101958428): TNF receptor-associated factor 2 isoform X6 [K03173; EC 2.3.2.27]
  Casp8 (101958442): caspase-8 isoform X1 [K04398; EC 3.4.22.61]
  Il17rc (101958592): interleukin-17 receptor C isoform X1 [K05166]
  Il17rb (101958714): interleukin-17 receptor B isoform X3 [K05165]
  Map3k7 (101958947): mitogen-activated protein kinase kinase kinase 7 isoform X1 [K04427; EC 2.7.11.25]
  Ptgs2 (101959207): prostaglandin G/H synthase 2 [K11987; EC 1.14.99.1]
  Fos (101959407): proto-oncogene c-Fos [K04379]
  Il17ra (101960256): LOW QUALITY PROTEIN: interleukin-17 receptor A [K05164]
  Il13 (101960414): interleukin-13 [K05435]
  Fosl1 (101961649): fos-related antigen 1 [K04502]
  Fadd (101961740): FAS-associated death domain protein [K02373]
  Il17d (101961872): interleukin-17D [K05492]
  Mapk15 (101962138): mitogen-activated protein kinase 15 isoform X9 [K19603; EC 2.7.11.24]
  Il25 (101962240): interleukin-25 [K05493]
  Il17a (101962242): interleukin-17A [K05489]
  Cxcl10 (101962431): C-X-C motif chemokine 10 [K12671]
  Ccl20 (101963326): C-C motif chemokine 20 [K14625]
  Mapk8 (101963371): mitogen-activated protein kinase 8 isoform X2 [K04440; EC 2.7.11.24]
  Mapk11 (101963453): mitogen-activated protein kinase 11 [K04441; EC 2.7.11.24]
  Mapk4 (101963603): mitogen-activated protein kinase 4 [K06855; EC 2.7.11.24]
  Il1b (101963670): interleukin-1 beta [K04519]
  Lcn2 (101963678): neutrophil gelatinase-associated lipocalin [K21129]
  Mapk12 (101963744): mitogen-activated protein kinase 12 isoform X1 [K04441; EC 2.7.11.24]
  101964412: C-X-C motif chemokine 1/2/3 [K05505]
  Traf3ip2 (101964605): E3 ubiquitin ligase TRAF3IP2 isoform X1 [K21124]
  Tnf (101964913): tumor necrosis factor [K03156]
  Cxcl8 (101964975): interleukin 8 [K10030]
  Mapk13 (101965101): mitogen-activated protein kinase 13 isoform X2 [K04441; EC 2.7.11.24]
  Mapk14 (101965394): mitogen-activated protein kinase 14 isoform X1 [K04441; EC 2.7.11.24]
  Traf4 (101965934): TNF receptor-associated factor 4 isoform X1 [K09848]
  Nfkbia (101966799): NF-kappa-B inhibitor alpha [K04734]
  Ikbke (101966912): inhibitor of nuclear factor kappa-B kinase subunit epsilon [K07211; EC 2.7.11.10]
  Traf5 (101967109): TNF receptor-associated factor 5 [K09849]
  Usp25 (101967178): ubiquitin carboxyl-terminal hydrolase 25 [K11849; EC 3.4.19.12]
  101967214: caspase 3 [K02187; EC 3.4.22.56]
  Srsf1 (101967450): serine/arginine-rich splicing factor 1 isoform X2 [K12890]
  Hsp90b1 (101967745): endoplasmin [K09487]
  Il17b (101967755): interleukin-17B [K05490]
  Muc5ac (101968206): mucin-5AC [K13908]
  101968980: prostaglandin-endoperoxide synthase 2 [K11987; EC 1.14.99.1]
  Ifng (101969024): interferon gamma [K04687]
  101969207: C-C motif chemokine 2 [K14624]
  Il17f (101969349): interleukin-17F [K05494]
  Tab2 (101969559): TGF-beta-activated kinase 1 and MAP3K7-binding protein 2 isoform X1 [K04404]
  Tnfaip3 (101969691): tumor necrosis factor alpha-induced protein 3 [K11859; EC 3.4.19.12]
  Csf3 (101970320): granulocyte colony-stimulating factor isoform X2 [K05423]
  S100a9 (101970664): protein S100-A9 [K21128]
  Mapk1 (101970679): mitogen-activated protein kinase 1 [K04371; EC 2.7.11.24]
  Mapk7 (101971105): mitogen-activated protein kinase 7 [K04464; EC 2.7.11.24]
  S100a8 (101971241): protein S100-A8 [K21127]
  101971349: interleukin 17 receptor A [K05164]
  Nfkb1 (101972573): nuclear factor NF-kappa-B p105 subunit isoform X2 [K02580]
  Fosb (101973010): protein fosB isoform X1 [K09029]
  Elavl1 (101973837): ELAV-like protein 1 [K13088]
  Tbk1 (101973924): serine/threonine-protein kinase TBK1 isoform X1 [K05410; EC 2.7.11.10]
  Il17re (101973938): interleukin-17 receptor E isoform X2 [K05168]
  Il5 (101974589): interleukin-5 [K05428]
  101974667: LOW QUALITY PROTEIN: mitogen-activated protein kinase 6-like [K06855; EC 2.7.11.24]
  Casp3 (101975129): caspase-3 isoform X1 [K02187; EC 3.4.22.56]
  101975245: molecular chaperone HtpG [K04079]
  Hsp90ab1 (101975653): heat shock protein HSP 90-beta [K04079]
  Hsp90aa1 (101976233): heat shock protein HSP 90-alpha [K04079]
  Tradd (101976396): tumor necrosis factor receptor type 1-associated DEATH domain protein [K03171]
  Mapk10 (101976523): mitogen-activated protein kinase 10 isoform X1 [K04440; EC 2.7.11.24]
  Gsk3b (101976552): glycogen synthase kinase-3 beta isoform X1 [K03083; EC 2.7.11.26]
  101976555: molecular chaperone HtpG [K04079]
  Csf2 (101976851): granulocyte-macrophage colony-stimulating factor [K05427]
  Anapc5 (101977754): anaphase-promoting complex subunit 5 [K03352]
  Mapk9 (101978549): mitogen-activated protein kinase 9 isoform X2 [K04440; EC 2.7.11.24]
  120890889: protein S100-A7 [K21126]
  120892254: interleukin 8 [K10030]

## Related pathways
  MAPK signaling pathway; Cytokine-cytokine receptor interaction; NF-kappa B signaling pathway; Apoptosis; Th17 cell differentiation
